L-arginine biosynthesis in Eremothecium cymbalariae DBVPG#7215

Class: Amino-acid biosynthesis. Proteins placed by automatic annotation (unreviewed entries).

Sub-pathway: L-arginine from L-ornithine and carbamoyl phosphate
Step 3 of 3: argininosuccinate lyase (EC 4.3.2.1). Genes: Ecym_2749 (G8JPY5)
  2-(N(omega)-L-arginino)succinate = fumarate + L-arginine [RHEA:24020]

Sub-pathway: N(2)-acetyl-L-ornithine from L-glutamate
Step 1 of 4: amino-acid N-acetyltransferase (EC 2.3.1.1). Genes: Ecym_6311 (G8JUB0)
  L-glutamate + acetyl-CoA = N-acetyl-L-glutamate + CoA + H(+) [RHEA:24292]
Step 1 of 4: amino-acid N-acetyltransferase (EC 2.3.1.1); glutamate N-acetyltransferase (EC 2.3.1.35). Genes: Ecym_3421 (G8JRY8)
  L-glutamate + acetyl-CoA = N-acetyl-L-glutamate + CoA + H(+) [RHEA:24292]
  N(2)-acetyl-L-ornithine + L-glutamate = N-acetyl-L-glutamate + L-ornithine [RHEA:15349]

Not placed at a step:
Other members. Genes: Ecym_2019 (G8JNX8), Ecym_4323 (G8JTN3), Ecym_5244 (I6ND69)
